Arginine and proline metabolism - Huiozyma naganishii
KEGG pathway kng00330
Organism: Huiozyma naganishii (Eukaryotes > Fungi > Ascomycetes > Saccharomycetes)
The steps and any description are KEGG's general ones. This genome's genes are matched to them by orthology.
Class: Metabolism > Amino acid metabolism

[Proline metabolism (module M00972, complete in this genome)]
Step 1: L-Ornithine <=> L-Glutamate 5-semialdehyde. L-Ornithine + 2-Oxoglutarate <=> L-Glutamate 5-semialdehyde + L-Glutamate (R00667, EC 2.6.1.13). Catalysed by ornithine--oxo-acid transaminase: KNAG0B06390 (KNAG_0B06390).
Step 2: L-Glutamate 5-semialdehyde <=> (S)-1-Pyrroline-5-carboxylate. L-Glutamate 5-semialdehyde <=> (S)-1-Pyrroline-5-carboxylate + H2O (R03314). Non-enzymatic.
Step 3: (S)-1-Pyrroline-5-carboxylate <=> L-Proline. L-Proline + NAD+ <=> (S)-1-Pyrroline-5-carboxylate + NADH + H+ (R01248, EC 1.5.1.2). Catalysed by pyrroline-5-carboxylate reductase: KNAG0F03700 (KNAG_0F03700). Alternatively: L-Proline + NADP+ <=> (S)-1-Pyrroline-5-carboxylate + NADPH + H+ (R01251, EC 1.5.1.2). Catalysed by pyrroline-5-carboxylate reductase: KNAG0F03700.
Step 4: L-Proline => (S)-1-Pyrroline-5-carboxylate. L-Proline + Quinone <=> (S)-1-Pyrroline-5-carboxylate + Hydroquinone (R01253, EC 1.5.5.2). Catalysed by proline dehydrogenase: KNAG0A02880 (KNAG_0A02880).

[Proline biosynthesis, glutamate => proline (module M00015, complete in this genome)]
Step 1: L-Glutamate => L-Glutamyl 5-phosphate. ATP + L-Glutamate <=> ADP + L-Glutamyl 5-phosphate (R00239, EC 2.7.2.11). Catalysed by glutamate 5-kinase: KNAG0B04740 (KNAG_0B04740), KNAG0M01590 (KNAG_0M01590).
Step 2: L-Glutamyl 5-phosphate => L-Glutamate 5-semialdehyde. L-Glutamate 5-semialdehyde + Orthophosphate + NADP+ <=> L-Glutamyl 5-phosphate + NADPH + H+ (R03313, EC 1.2.1.41). Catalysed by glutamate-5-semialdehyde dehydrogenase: KNAG0L00450 (KNAG_0L00450).
Step 3: L-Glutamate 5-semialdehyde <=> (S)-1-Pyrroline-5-carboxylate. L-Glutamate 5-semialdehyde <=> (S)-1-Pyrroline-5-carboxylate + H2O (R03314). Non-enzymatic.
Step 4: (S)-1-Pyrroline-5-carboxylate <=> L-Proline. Reaction R01251 (KNAG0F03700), as in step 3 of module M00972.

[Polyamine biosynthesis, arginine => ornithine => putrescine (module M00134, complete in this genome)]
Step 1: L-Arginine => L-Ornithine. L-Arginine + H2O <=> L-Ornithine + Urea (R00551, EC 3.5.3.1). Catalysed by arginase: KNAG0A01670 (KNAG_0A01670).
Step 2: L-Ornithine => Putrescine. L-Ornithine <=> Putrescine + CO2 (R00670, EC 4.1.1.17). Catalysed by ornithine decarboxylase: KNAG0D04510 (KNAG_0D04510).

[Polyamine biosynthesis, arginine => agmatine => putrescine => spermidine (module M00133, partly present)]
Step 1: L-Arginine => Agmatine. Reaction R00566. No gene is listed for this step.
Step 2: Agmatine => Putrescine. Reaction R01157. No gene is listed for this step.
Step 3: New starting compound: S-Adenosyl-L-methionine => S-Adenosylmethioninamine. S-Adenosyl-L-methionine + H+ <=> S-Adenosylmethioninamine + CO2 (R00178, EC 4.1.1.50). Catalysed by S-adenosylmethionine decarboxylase: KNAG0J00530 (KNAG_0J00530).
Step 4: S-Adenosylmethioninamine + Putrescine => Spermidine. S-Adenosylmethioninamine + Putrescine <=> 5'-Methylthioadenosine + Spermidine (R01920, EC 2.5.1.16). Catalysed by spermidine synthase: KNAG0B01460 (KNAG_0B01460).

[Further reactions]
N4-Acetylaminobutanal => 4-Acetamidobutanoate. N4-Acetylaminobutanal + NAD+ + H2O <=> 4-Acetamidobutanoate + NADH + H+ (R05050, EC 1.2.1.3). Catalysed by aldehyde dehydrogenase (NAD+): KNAG0A02070 (KNAG_0A02070), KNAG0E00120 (KNAG_0E00120), KNAG0E02350 (KNAG_0E02350), KNAG0I00770 (KNAG_0I00770), KNAG0L01660 (KNAG_0L01660).
L-Glutamate 5-semialdehyde => L-Glutamate. L-Glutamate 5-semialdehyde + NADP+ + H2O <=> L-Glutamate + NADPH + H+ (R13148, EC 1.2.1.88). Catalysed by 1-pyrroline-5-carboxylate dehydrogenase: KNAG0B04780 (KNAG_0B04780).
4-Guanidinobutanamide => 4-Guanidinobutanoate. 4-Guanidinobutanamide + H2O <=> 4-Guanidinobutanoate + Ammonia (R03180, EC 3.5.1.4). Catalysed by amidase: KNAG0A04140 (KNAG_0A04140), KNAG0B06280 (KNAG_0B06280).
4-Aminobutyraldehyde => 4-Aminobutanoate. 4-Aminobutyraldehyde + NADP+ + H2O <=> 4-Aminobutanoate + NADPH + H+ (R01986, EC 1.2.1.3). Catalysed by aldehyde dehydrogenase (NAD+): KNAG0A02070, KNAG0E00120, KNAG0E02350, KNAG0I00770, KNAG0L01660.
4-Aminobutyraldehyde => 4-Aminobutanoate. 4-Aminobutyraldehyde + NAD+ + H2O <=> 4-Aminobutanoate + NADH + H+ (R02549, EC 1.2.1.3). Catalysed by aldehyde dehydrogenase (NAD+): KNAG0A02070, KNAG0E00120, KNAG0E02350, KNAG0I00770, KNAG0L01660.
S-Adenosylmethioninamine + Spermidine => Spermine. S-Adenosylmethioninamine + Spermidine <=> 5'-Methylthioadenosine + Spermine (R02869, EC 2.5.1.22). Catalysed by spermine synthase: KNAG0A02830 (KNAG_0A02830).
Spermine => Spermidine. Spermine + Oxygen + H2O <=> Spermidine + 3-Aminopropanal + Hydrogen peroxide (R09076, EC 1.5.3.17). Catalysed by polyamine oxidase: KNAG0M02130 (KNAG_0M02130).
Spermidine => Putrescine. Spermidine + Oxygen + H2O <=> Putrescine + 3-Aminopropanal + Hydrogen peroxide (R09077, EC 1.5.3.17). Catalysed by polyamine oxidase: KNAG0M02130.
Creatinine => N-Methylhydantoin. Creatinine + H2O <=> N-Methylhydantoin + Ammonia (R02922, EC 3.5.4.21). Catalysed by cytosine/creatinine deaminase: KNAG0H00690 (KNAG_0H00690).
L-Glutamate 5-semialdehyde => L-Glutamate. L-Glutamate 5-semialdehyde + NAD+ + H2O <=> L-Glutamate + NADH + H+ (R00245, EC 1.2.1.88). Catalysed by 1-pyrroline-5-carboxylate dehydrogenase: KNAG0B04780.
L-Glutamate 5-semialdehyde => N-Acetyl-L-glutamate 5-semialdehyde. Acetyl-CoA + L-Glutamate 5-semialdehyde <=> CoA + N-Acetyl-L-glutamate 5-semialdehyde (R12085, EC 2.3.1.271). Catalysed by L-glutamate-5-semialdehyde N-acetyltransferase: KNAG0A02970 (KNAG_0A02970).
(S)-1-Pyrroline-5-carboxylate => L-Glutamate. (S)-1-Pyrroline-5-carboxylate + NAD+ + 2 H2O <=> L-Glutamate + NADH + H+ (R00707, EC 1.2.1.88). Catalysed by 1-pyrroline-5-carboxylate dehydrogenase: KNAG0B04780.
L-1-Pyrroline-3-hydroxy-5-carboxylate => Hydroxyproline. Hydroxyproline + NAD+ <=> L-1-Pyrroline-3-hydroxy-5-carboxylate + NADH + H+ (R03291, EC 1.5.1.2). Catalysed by pyrroline-5-carboxylate reductase: KNAG0F03700.
L-1-Pyrroline-3-hydroxy-5-carboxylate => Hydroxyproline. Hydroxyproline + NADP+ <=> L-1-Pyrroline-3-hydroxy-5-carboxylate + NADPH + H+ (R03293, EC 1.5.1.2). Catalysed by pyrroline-5-carboxylate reductase: KNAG0F03700.
L-4-Hydroxyglutamate semialdehyde => L-erythro-4-Hydroxyglutamate. L-erythro-4-Hydroxyglutamate + NADH + H+ <=> L-4-Hydroxyglutamate semialdehyde + NAD+ + H2O (R05051, EC 1.2.1.88). Catalysed by 1-pyrroline-5-carboxylate dehydrogenase: KNAG0B04780.
L-erythro-4-Hydroxyglutamate => (4R)-4-Hydroxy-2-oxoglutarate. L-erythro-4-Hydroxyglutamate + 2-Oxoglutarate <=> (4R)-4-Hydroxy-2-oxoglutarate + L-Glutamate (R05052, EC 2.6.1.1). Catalysed by aspartate aminotransferase, cytoplasmic: KNAG0A06090 (KNAG_0A06090); aspartate aminotransferase, mitochondrial: KNAG0A06470 (KNAG_0A06470).
L-1-Pyrroline-3-hydroxy-5-carboxylate => L-erythro-4-Hydroxyglutamate. L-1-Pyrroline-3-hydroxy-5-carboxylate + NAD+ + 2 H2O <=> L-erythro-4-Hydroxyglutamate + NADH + H+ (R04444, EC 1.2.1.88). Catalysed by 1-pyrroline-5-carboxylate dehydrogenase: KNAG0B04780.
L-1-Pyrroline-3-hydroxy-5-carboxylate => L-erythro-4-Hydroxyglutamate. L-1-Pyrroline-3-hydroxy-5-carboxylate + NADP+ + 2 H2O <=> L-erythro-4-Hydroxyglutamate + NADPH + H+ (R04445, EC 1.2.1.88). Catalysed by 1-pyrroline-5-carboxylate dehydrogenase: KNAG0B04780.

[Modules complete in this genome]
Polyamine biosynthesis, arginine => ornithine => putrescine (M00134)
Proline biosynthesis, glutamate => proline (M00015)
Proline degradation, proline => glutamate (M00970)
Proline metabolism (M00972)
